Organism: Natronospirillum operosum. Proteins placed by automatic annotation (unreviewed entries).

Member: UDP-glucose--hexose-1-phosphate uridylyltransferase (EC 2.7.7.12). Genes: E4656_19865 (A0A4Z0W5M4), E4656_03320 (A0A4Z0WFT4)
  alpha-D-galactose 1-phosphate + UDP-alpha-D-glucose = alpha-D-glucose 1-phosphate + UDP-alpha-D-galactose [RHEA:13989]
Member: UDP-glucose 4-epimerase (EC 5.1.3.2). Genes: galE (E4656_19875, A0A4Z0W1C1)
  UDP-alpha-D-glucose = UDP-alpha-D-galactose [RHEA:22168]

Pathway: galactose metabolism (carbohydrate metabolism) in Natronospirillum operosum.
